L-alanine degradation via transaminase pathway in Blastomyces gilchristii SLH14081

Class: Amino-acid degradation. Proteins placed by automatic annotation (unreviewed entries).

Other members. Genes: BDBG_04370 (A0A179UK43)
